One subsystem of EMBL GEMs Halomonas gudaonensis CGMCC 1 6133, a genome-scale metabolic model of Halomonas gudaonensis CGMCC 1 6133: 6 reactions and 10 genes.
The model file names no subsystems; reactions are grouped by the subsystem or pathway that their identifiers have in BiGG, VMH, KEGG or MetaCyc, so a group may be only a fragment of its pathway.

- L-Glutamine + H2O => L-Glutamate + Ammonium in the periplasm. Glutaminase (EC 6.3.5.5), encoded by WP_089683132.1.
- ATP + L-Glutamate + Ammonium => ADP + L-Glutamine + H+ + Phosphate in the cytosol. Glutamine synthetase (EC 6.3.1.2), encoded by WP_089683231.1 or WP_089686457.1.
- L-Glutamine + H2O => L-Glutamate + Ammonium in the cytosol. Glutaminase (EC 6.3.5.5), encoded by WP_089689140.1.
- L-Glutamate + H2O + NAD+ => 2-Oxoglutarate + H+ + NADH + Ammonium in the cytosol. Glutamate dehydrogenase  NAD (EC 1.4.1.4), encoded by WP_089682069.1.
- L-Glutamate + H2O + NADP+ <=> 2-Oxoglutarate + H+ + NADPH + Ammonium in the cytosol. Glutamate dehydrogenase (NADP) (EC 1.4.1.4), encoded by WP_089688968.1.
- 2-Oxoglutarate + L-Glutamine + H+ + NADPH => 2 L-Glutamate + NADP+ in the cytosol. Glutamate synthase (NADPH) (EC 1.4.1.13), encoded by (WP_089683801.1 and WP_089683803.1) or (WP_089685282.1 and WP_089685284.1).

Subsystem: Glutamate metabolism